A KEGG organism pathway
Organism: Argentina anserina (silverweed cinquefoil) (Eukaryotes > Plants > Eudicots > Rose family)
The steps and any description are KEGG's general ones. This genome's genes are matched to them by orthology.
Only part of this genome's gene assignments is listed here.

[Reactions]
- Paragloboside => IV4Gala-nLc4-Cer. UDP-D-galactose + Paragloboside <=> UDP + IV4Gala-nLc4-Cer (R11375, EC 2.4.1.228). Catalysed by lactosylceramide 4-alpha-galactosyltransferase: 126788009, 126798031.

Name of this pathway: Glycosphingolipid biosynthesis - lacto and neolacto series - Argentina anserina (silverweed cinquefoil)
KEGG pathway aans00601
Class: Metabolism > Glycan biosynthesis and metabolism
